Glycine and Serine Metabolism in Pedobacter ruber DSM 24536
Subsystem of EMBL GEMs Pedobacter ruber DSM 24536, a genome-scale metabolic model of Pedobacter ruber DSM 24536. It holds 7 reactions and 10 genes.
The model file names no subsystems; reactions are grouped by the subsystem or pathway that their identifiers have in BiGG, VMH, KEGG or MetaCyc, so a group may be only a fragment of its pathway.

- NADP+ + D-Serine ⇌ 2-Aminomalonate semialdehyde + H+ + NADPH in the cytosol. D-serine dehydrogenase, encoded by WP_090700697.1.
- NADP+ + L-Serine ⇌ 2-Aminomalonate semialdehyde + H+ + NADPH in the cytosol. L-serine dehydrogenase (EC 1.1.1.276), encoded by WP_090697782.1 or WP_090700697.1.
- L-Serine + 5,6,7,8-Tetrahydrofolate ⇌ Glycine + H2O + 5,10-Methylenetetrahydrofolate in the cytosol. Glycine hydroxymethyltransferase, reversible (EC 2.1.2.1), encoded by WP_090706871.1.
- Acetyl-CoA + Glycine ⇌ L-2-Amino-3-oxobutanoate + CoA in the cytosol. Glycine C-acetyltransferase (EC 2.3.1.37), encoded by WP_090704298.1 or WP_090705270.1.
- ATP + (R)-Glycerate → D-Glycerate 2-phosphate + ADP + H+ in the cytosol. Glycerate kinase (EC 2.7.1.31), encoded by WP_090704234.1.
- 3-Phospho-D-glycerate + NAD+ → 3-Phosphohydroxypyruvate + H+ + NADH in the cytosol. Phosphoglycerate dehydrogenase (EC 1.1.1.95), encoded by WP_090700010.1 or WP_090705549.1 or WP_090705872.1.
- 3-Phosphohydroxypyruvate + L-Glutamate → 2-Oxoglutarate + O-Phospho-L-serine in the cytosol. Phosphoserine transaminase (EC 2.6.1.52), encoded by WP_090705871.1.